Organism: Nitrosomonas aestuarii. Proteins placed by automatic annotation (unreviewed entries).

Member: apolipoprotein N-acyltransferase (EC 2.3.1.269). Genes: lnt (SAMN05216302_1001256, A0A1I3XEN7)
  N-terminal S-1,2-diacyl-sn-glyceryl-L-cysteinyl-[lipoprotein] + a glycerophospholipid = N-acyl-S-1,2-diacyl-sn-glyceryl-L-cysteinyl-[lipoprotein] + a 2-acyl-sn-glycero-3-phospholipid + H(+) [RHEA:48228]

Pathway: lipoprotein biosynthesis (N-acyl transfer) (protein modification) in Nitrosomonas aestuarii.
